Tricarboxylic acid cycle in Hoylesella buccalis ATCC 35310

Class: Carbohydrate metabolism. Proteins placed by automatic annotation (unreviewed entries).

Sub-pathway: succinate from succinyl-CoA (ligase route)
Step 1 of 1: succinate--CoA ligase (ADP-forming) (EC 6.2.1.5); succinate--CoA ligase (GDP-forming) (EC 6.2.1.4). Genes: sucD (HMPREF0650_0998, D1W8H1), sucC (HMPREF0650_0999, D1W8H2)
  succinate + ATP + CoA = succinyl-CoA + ADP + phosphate [RHEA:17661]
  GTP + succinate + CoA = succinyl-CoA + GDP + phosphate [RHEA:22120]
